tRNA modification in Sulfodiicoccus acidiphilus HS-1

Genome GCF_003967175.1 (Crenarchaeota); 27 of 67 orthologous groups present.

- MiaB, tRNA A37 methylthiotransferase MiaB (COG0621; EC 2.8.4.3): HS1genome_RS06755 (WP_126450129.1, 419 aa)
  N(6)-dimethylallyladenosine(37) in tRNA + (sulfur carrier)-SH + AH2 + 2 S-adenosyl-L-methionine = 2-methylsulfanyl-N(6)-dimethylallyladenosine(37) in tRNA + (sulfur carrier)-H + 5'-deoxyadenosine + L-methionine + A + S-adenosyl-L-homocysteine + 2 H(+)
- TsaC, tRNA A37 threonylcarbamoyladenosine synthetase subunit TsaC/SUA5/YrdC (COG0009; EC 2.7.7.87): HS1genome_RS00995 (WP_126449123.1, 356 aa)
  L-threonine + hydrogencarbonate + ATP = L-threonylcarbamoyladenylate + diphosphate + H2O
- TsaD, tRNA A37 threonylcarbamoyltransferase TsaD (COG0533; EC 2.3.1.234): HS1genome_RS11875 (WP_126451235.1, 330 aa)
  L-threonylcarbamoyladenylate + adenosine(37) in tRNA = N(6)-L-threonylcarbamoyladenosine(37) in tRNA + AMP + H(+)
- Bud32, tRNA A37 threonylcarbamoyltransferase component Bud32 (COG3642): HS1genome_RS04740 (WP_126449826.1, 223 aa), HS1genome_RS11870 (WP_126451234.1, 217 aa)
- Trm11, tRNA G10 N-methylase Trm11 (COG1041; EC 2.1.1.214): HS1genome_RS05010 (WP_126449869.1, 307 aa)
  guanosine(10) in tRNA + S-adenosyl-L-methionine = N(2)-methylguanosine(10) in tRNA + S-adenosyl-L-homocysteine + H(+)
- QueC, 7-cyano-7-deazaguanine synthase (queuosine biosynthesis) (COG0603; EC 6.3.4.20): HS1genome_RS03130 (WP_126449578.1, 462 aa)
  7-carboxy-7-carbaguanine + NH4(+) + 2 ATP = 7-cyano-7-carbaguanine + 2 AMP + 2 diphosphate + 2 H(+)
- QueD, 6-pyruvoyl-tetrahydropterin synthase (COG0720; EC 4.1.2.50): HS1genome_RS07040 (WP_126450174.1, 138 aa)
  7,8-dihydroneopterin 3'-triphosphate + H2O = 6-carboxy-5,6,7,8-tetrahydropterin + triphosphate + acetaldehyde + 2 H(+)
- QueE, 7-carboxy-7-deazaguanine synthase NrdG/QueE (COG0602; EC:4.3.99.3): HS1genome_RS00640 (WP_126449064.1, 210 aa)
  6-carboxy-5,6,7,8-tetrahydropterin + H(+) = 7-carboxy-7-carbaguanine + NH4(+)
- CCA1, tRNA nucleotidyltransferase (CCA-adding enzyme) (COG1746; EC 2.7.7.72): HS1genome_RS04980 (WP_126449863.1, 408 aa)
  a tRNA precursor + 2 CTP + ATP = a tRNA with a 3' CCA end + 3 diphosphate
- Cgi121, tRNA threonylcarbamoyladenosine modification (KEOPS) complex,  Cgi121 subunit (COG1617): HS1genome_RS00015 (WP_126448960.1, 115 aa)
- Gcd14, tRNA A58 N-methylase Trm61 (COG2519; EC 2.1.1.220): HS1genome_RS11860 (WP_126451232.1, 264 aa)
  adenosine(58) in tRNA + S-adenosyl-L-methionine = N(1)-methyladenosine(58) in tRNA + S-adenosyl-L-homocysteine + H(+)
- Pus10, tRNA U54 and U55 pseudouridine synthase Pus10 (COG1258; EC 5.4.99.25): HS1genome_RS05290 (WP_126449908.1, 365 aa)
  uridine(55) in tRNA = pseudouridine(55) in tRNA
- SEN2, tRNA splicing endonuclease subunit SEN34 (COG1676; EC 4.6.1.16): HS1genome_RS00455 (WP_158613645.1, 154 aa), HS1genome_RS00925 (WP_126449113.1, 179 aa)
  pretRNA = a 3'-half-tRNA molecule with a 5'-OH end + a 5'-half-tRNA molecule with a 2',3'-cyclic phosphate end + an intron with a 2',3'-cyclic phosphate and a 5'-hydroxyl terminus
- Tan1, tRNA(Ser,Leu) C12 N-acetylase TAN1, contains THUMP domain (COG1818): HS1genome_RS04895 (WP_158613721.1, 163 aa)
- Tgt, Queuine/archaeosine tRNA-ribosyltransferase (COG0343; EC 2.4.2.29): HS1genome_RS01925 (WP_126449278.1, 486 aa)
  7-aminomethyl-7-carbaguanine + guanosine(34) in tRNA = 7-aminomethyl-7-carbaguanosine(34) in tRNA + guanine
- TiaS, tRNA(Ile2) C34 agmatinyltransferase TiaS (COG1571; EC 6.3.4.22): HS1genome_RS01225 (WP_126449157.1, 114 aa), HS1genome_RS01230 (WP_158613657.1, 225 aa)
  cytidine(34) in tRNA(Ile2) + agmatine + ATP + H2O = 2-agmatinylcytidine(34) in tRNA(Ile2) + AMP + 2 phosphate + 2 H(+)
- TilS, tRNA(Ile)-lysidine synthase TilS/MesJ or tRNA-C32 2-thiocytidine synthase TtcA (COG0037; EC 6.3.4.19;EC 2.8.1.-): HS1genome_RS11740 (WP_126451210.1, 318 aa)
  cytidine(34) in tRNA(Ile2) + L-lysine + ATP = lysidine(34) in tRNA(Ile2) + AMP + diphosphate + H(+)
- Trm4, tRNA-C34 or C48 C5-methylase Trm4/Trm9 (COG0144; EC:2.1.1.229;EC 2.1.1.-): HS1genome_RS00440 (WP_126449028.1, 334 aa), HS1genome_RS04690 (WP_232018791.1, 335 aa)
  5-(carboxymethyl)uridine(34) in tRNA + S-adenosyl-L-methionine = 5-(2-methoxy-2-oxoethyl)uridine(34) in tRNA + S-adenosyl-L-homocysteine
- Trm5, tRNA-G37 N-methylase Trm5 (COG2520; EC 2.1.1.228): HS1genome_RS02490 (WP_126449393.1, 298 aa), HS1genome_RS05965 (WP_126450010.1, 264 aa)
  guanosine(37) in tRNA + S-adenosyl-L-methionine = N(1)-methylguanosine(37) in tRNA + S-adenosyl-L-homocysteine + H(+)
- TrmJ, tRNA-C32,U32 (ribose-2'-O)-methylase TrmJ or a related methyltransferase (COG0565; EC 2.1.1.200): HS1genome_RS01035 (WP_126449130.1, 227 aa)
  (1) cytidine(32) in tRNA + S-adenosyl-L-methionine = 2'-O-methylcytidine(32) in tRNA + S-adenosyl-L-homocysteine + H(+). (2) uridine(32) in tRNA + S-adenosyl-L-methionine = 2'-O-methyluridine(32) in tRNA + S-adenosyl-L-homocysteine + H(+)
- Dcm, tRNA-C38 C5-methylase DNMT2/TRDMT1 (COG0270; EC 2.1.1.204): HS1genome_RS01885 (WP_126449273.1, 309 aa)
  cytidine(38) in tRNA + S-adenosyl-L-methionine = 5-methylcytidine(38) in tRNA + S-adenosyl-L-homocysteine + H(+)
- TrmR, tRNA 5-hydroxyU34 O-methylase TrmR/YrrM (COG4122; EC 2.1.1.-): HS1genome_RS03350 (WP_126451297.1, 202 aa)
- Trm1, tRNA-G26 N,N-dimethylase Trm1 (COG1867; EC 2.1.1.216): HS1genome_RS05355 (WP_126449919.1, 373 aa)
  guanosine(26) in tRNA + 2 S-adenosyl-L-methionine = N(2)-dimethylguanosine(26) in tRNA + 2 S-adenosyl-L-homocysteine + 2 H(+)
- TruB, tRNA-U55 pseudouridine synthase TruB (COG0130; EC 5.4.99.25): HS1genome_RS01660 (WP_229768131.1, 251 aa), HS1genome_RS12415 (WP_229768132.1, 85 aa)
  uridine(55) in tRNA = pseudouridine(55) in tRNA
- TruD, tRNA(Glu) U13 pseudouridine synthase TruD (COG0585; EC 5.4.99.27): HS1genome_RS04260 (WP_126449756.1, 364 aa)
  uridine(13) in tRNA = pseudouridine(13) in tRNA
- Tyw1, Wyosine [tRNA(Phe)-imidazoG37] synthetase (COG0731; EC 4.1.3.44): HS1genome_RS05230 (WP_126449900.1, 359 aa)
  N(1)-methylguanosine(37) in tRNA(Phe) + pyruvate + S-adenosyl-L-methionine = 4-demethylwyosine(37) in tRNA(Phe) + 5'-deoxyadenosine + L-methionine + CO2 + H2O
- Tyw3, tRNA(Phe) wybutosine-synthesizing methylase Tyw3 (COG1590; EC 2.1.1.282): HS1genome_RS00635 (WP_126449063.1, 188 aa)
  4-demethyl-7-[(3S)-3-amino-3-carboxypropyl]wyosine(37) in tRNA(Phe) + S-adenosyl-L-methionine = 7-[(3S)-3-amino-3-carboxypropyl]wyosine(37) in tRNA(Phe) + S-adenosyl-L-homocysteine + H(+)
Not found in this genome: DusA (COG0042), MiaA (COG0324), MiaE (COG4445), TsaB (COG1214), TsaE (COG0802), TcdA (COG1179), Pcc1 (COG2892), TrmB (COG0220), TrmD (COG0336), MnmA (COG0482), MnmC (COG4121), MnmE (COG0486), MnmG (COG0445), PcnB (COG0617), QueA (COG0809), QueFC (COG0780), QueG (COG1600), SelU (COG2603), SpoU (COG0566), TadA (COG0590), RluF (COG1187), Thg1 (COG4021), TmcA (COG1444), TmcAL (COG1323), Trl1 (COG5324), Trm7 (COG0293), TrmA (COG2265), TrmFO (COG1206), CmoB (COG0500), CmoM (COG2227), TapT (COG1187), TrmK (COG2384), TrmL (COG0219), TrmN6 (COG4123), TrmO (COG1720), TrmY (COG1901), Trm10 (COG2419), Trm14 (COG0116), TruA (COG0101),  (COG2117)
